Folate biosynthesis - Leptospira noguchii
KEGG pathway lno00790
Organism: Leptospira noguchii (Prokaryotes > Bacteria > Spirochaetota > Leptospira)
Genes are placed on KEGG's reference pathway by orthology. The organism may not use every step.
Class: Metabolism > Metabolism of cofactors and vitamins

## PreQ1 biosynthesis, GTP => 7-Aminomethyl-7-deazaguanine (module M00988, complete in this genome)
(1) GTP => Formamidopyrimidine nucleoside triphosphate. GTP + H2O <=> Formamidopyrimidine nucleoside triphosphate (R00428, EC 3.5.4.16). Catalysed by GTP cyclohydrolase IA: folE (MAL08_17290).
(2) Formamidopyrimidine nucleoside triphosphate => 2,5-Diaminopyrimidine nucleoside triphosphate. Formamidopyrimidine nucleoside triphosphate + H2O <=> 2,5-Diaminopyrimidine nucleoside triphosphate + Formate (R05046, EC 3.5.4.16). Catalysed by GTP cyclohydrolase IA: folE.
(3) 2,5-Diaminopyrimidine nucleoside triphosphate <=> 2,5-Diamino-6-(5'-triphosphoryl-3',4'-trihydroxy-2'-oxopentyl)-amino-4-oxopyrimidine (R05048, EC 3.5.4.16). Catalysed by GTP cyclohydrolase IA: folE.
(4) 2,5-Diamino-6-(5'-triphosphoryl-3',4'-trihydroxy-2'-oxopentyl)-amino-4-oxopyrimidine => 7,8-Dihydroneopterin 3'-triphosphate. 7,8-Dihydroneopterin 3'-triphosphate + H2O <=> 2,5-Diamino-6-(5'-triphosphoryl-3',4'-trihydroxy-2'-oxopentyl)-amino-4-oxopyrimidine (R04639, EC 3.5.4.16). Catalysed by GTP cyclohydrolase IA: folE.
(5) 7,8-Dihydroneopterin 3'-triphosphate => 6-Carboxy-5,6,7,8-tetrahydropterin. 7,8-Dihydroneopterin 3'-triphosphate + H2O <=> 6-Carboxy-5,6,7,8-tetrahydropterin + Acetaldehyde + Triphosphate (R09959, EC 4.1.2.50). Catalysed by 6-pyruvoyltetrahydropterin/6-carboxytetrahydropterin synthase: queD (MAL08_01455), MAL08_12095.
(6) 6-Carboxy-5,6,7,8-tetrahydropterin => 7-Carboxy-7-carbaguanine. 6-Carboxy-5,6,7,8-tetrahydropterin <=> 7-Carboxy-7-carbaguanine + Ammonia (R10002, EC 4.3.99.3). Catalysed by 7-carboxy-7-deazaguanine synthase: MAL08_16235.
(7) 7-Carboxy-7-carbaguanine => 7-Cyano-7-carbaguanine. 2 ATP + Ammonia + 7-Carboxy-7-carbaguanine <=> 2 AMP + 2 Diphosphate + 7-Cyano-7-carbaguanine (R09978, EC 6.3.4.20). Catalysed by 7-cyano-7-deazaguanine synthase: queC (MAL08_01460).
(8) 7-Cyano-7-carbaguanine => 7-Aminomethyl-7-carbaguanine. 7-Aminomethyl-7-carbaguanine + 2 NADP+ <=> 7-Cyano-7-carbaguanine + 2 NADPH + 2 H+ (R07605, EC 1.7.1.13). Catalysed by 7-cyano-7-deazaguanine reductase: queF (MAL08_09810).

## Tetrahydrofolate biosynthesis, GTP => THF (module M00126, partly present)
(1) GTP => Formamidopyrimidine nucleoside triphosphate. Reaction R00428 (folE), as in step 1 of module M00988.
(2) Formamidopyrimidine nucleoside triphosphate => 2,5-Diaminopyrimidine nucleoside triphosphate. Reaction R05046 (folE), as in step 2 of module M00988.
(3) 2,5-Diaminopyrimidine nucleoside triphosphate => 2,5-Diamino-6-(5'-triphosphoryl-3',4'-trihydroxy-2'-oxopentyl)-amino-4-oxopyrimidine. Reaction R05048 (folE), as in step 3 of module M00988.
(4) 2,5-Diamino-6-(5'-triphosphoryl-3',4'-trihydroxy-2'-oxopentyl)-amino-4-oxopyrimidine => 7,8-Dihydroneopterin 3'-triphosphate. Reaction R04639 (folE), as in step 4 of module M00988.
(5) 7,8-Dihydroneopterin 3'-triphosphate => Dihydroneopterin phosphate. Reaction R04638. No gene is listed for this step.
(6) Dihydroneopterin phosphate => 7,8-Dihydroneopterin. Reaction R04621. No gene is listed for this step.
* Alternative to steps 5-6: 7,8-Dihydroneopterin 3'-triphosphate => 7,8-Dihydroneopterin. 7,8-Dihydroneopterin 3'-triphosphate + 3 H2O <=> 7,8-Dihydroneopterin + 3 Orthophosphate (R04620, EC 3.1.3.1). Catalysed by alkaline phosphatase D: MAL08_17250.
(7) 7,8-Dihydroneopterin => 6-(Hydroxymethyl)-7,8-dihydropterin. Reaction R03504. No gene is listed for this step.
(8) 6-(Hydroxymethyl)-7,8-dihydropterin => 6-Hydroxymethyl-7,8-dihydropterin diphosphate. ATP + 6-(Hydroxymethyl)-7,8-dihydropterin <=> AMP + 6-Hydroxymethyl-7,8-dihydropterin diphosphate (R03503, EC 2.7.6.3). Catalysed by 2-amino-4-hydroxy-6-hydroxymethyldihydropteridine diphosphokinase: folK (MAL08_01625).
(9) From the product of step 7: 6-(Hydroxymethyl)-7,8-dihydropterin => Dihydropteroate. 6-(Hydroxymethyl)-7,8-dihydropterin + 4-Aminobenzoate <=> Dihydropteroate + H2O (R03066, EC 2.5.1.15). Catalysed by dihydropteroate synthase: folP (MAL08_00275).
(10) From the product of step 8: 6-Hydroxymethyl-7,8-dihydropterin diphosphate => Dihydropteroate. 6-Hydroxymethyl-7,8-dihydropterin diphosphate + 4-Aminobenzoate <=> Diphosphate + Dihydropteroate (R03067, EC 2.5.1.15). Catalysed by dihydropteroate synthase: folP.
(11) Dihydropteroate => Dihydrofolate. ATP + Dihydropteroate + L-Glutamate <=> ADP + Orthophosphate + Dihydrofolate (R02237, EC 6.3.2.12, 6.3.2.17). Catalysed by dihydrofolate synthase / folylpolyglutamate synthase: MAL08_02035.
(12) Dihydrofolate <=> Tetrahydrofolate. Reaction R00936 or R00939. No gene is listed for this step.

## Further reactions
* GTP => 2,5-Diamino-6-(5-phospho-D-ribosylamino)pyrimidin-4(3H)-one. GTP + 4 H2O <=> Formate + 2,5-Diamino-6-(5-phospho-D-ribosylamino)pyrimidin-4(3H)-one + 2 Orthophosphate (R00425, EC 3.5.4.25). Catalysed by 3,4-dihydroxy 2-butanone 4-phosphate synthase / GTP cyclohydrolase II: MAL08_05525.
* 7,8-Dihydroneopterin 3'-triphosphate => 6-Pyruvoyltetrahydropterin. 7,8-Dihydroneopterin 3'-triphosphate <=> 6-Pyruvoyltetrahydropterin + Triphosphate (R04286, EC 4.2.3.12). Catalysed by 6-pyruvoyltetrahydropterin/6-carboxytetrahydropterin synthase: queD, MAL08_12095.
* Tetrahydrofolate <=> THF-L-glutamate. ATP + Tetrahydrofolate + L-Glutamate <=> ADP + Orthophosphate + THF-L-glutamate (R00942, EC 6.3.2.17). Catalysed by dihydrofolate synthase / folylpolyglutamate synthase: MAL08_02035.
* 4a-Hydroxytetrahydrobiopterin => Dihydrobiopterin. 4a-Hydroxytetrahydrobiopterin <=> Dihydrobiopterin + H2O (R04734, EC 4.2.1.96). Catalysed by 4a-hydroxytetrahydrobiopterin dehydratase: MAL08_19315.
* Chorismate => 4-Amino-4-deoxychorismate. Chorismate + L-Glutamine <=> 4-Amino-4-deoxychorismate + L-Glutamate (R01716, EC 2.6.1.85). Catalysed by para-aminobenzoate synthetase / 4-amino-4-deoxychorismate lyase: pabB (MAL08_00520).
* 4-Amino-4-deoxychorismate => 4-Aminobenzoate. 4-Amino-4-deoxychorismate <=> 4-Aminobenzoate + Pyruvate (R05553, EC 4.1.3.38). Catalysed by para-aminobenzoate synthetase / 4-amino-4-deoxychorismate lyase: pabB.
* THF-polyglutamate <=> THF-polyglutamate. ATP + THF-polyglutamate(n) + L-Glutamate <=> ADP + Orthophosphate + THF-polyglutamate(n+1) (R04241, EC 6.3.2.17). Catalysed by dihydrofolate synthase / folylpolyglutamate synthase: MAL08_02035.

## Modules complete in this genome
* PreQ1 biosynthesis, GTP => 7-Aminomethyl-7-deazaguanine (M00988)
